Organism: Rhodovulum imhoffii. Proteins placed by automatic annotation (unreviewed entries).

Sub-pathway: CoA from (R)-pantothenate
Step 1 of 5: pantothenate kinase (EC 2.7.1.33). Genes: coaX (C8N32_101211, A0A2T5BWI5)
  (R)-pantothenate + ATP = (R)-4'-phosphopantothenate + ADP + H(+) [RHEA:16373]
Step 3 of 5: phosphopantothenoylcysteine decarboxylase (EC 4.1.1.36); phosphopantothenate--cysteine ligase (CTP) (EC 6.3.2.5). Genes: coaBC (C8N32_10330, A0A2T5BUK1)
  N-[(R)-4-phosphopantothenoyl]-L-cysteine + H(+) = (R)-4'-phosphopantetheine + CO2 [RHEA:16793]
  (R)-4'-phosphopantothenate + L-cysteine + CTP = N-[(R)-4-phosphopantothenoyl]-L-cysteine + CMP + diphosphate + H(+) [RHEA:19397]
Step 4 of 5: pantetheine-phosphate adenylyltransferase (EC 2.7.7.3). Genes: coaD (C8N32_102181, A0A2T5BVP7)
  (R)-4'-phosphopantetheine + ATP + H(+) = 3'-dephospho-CoA + diphosphate [RHEA:19801]
Step 5 of 5: dephospho-CoA kinase (EC 2.7.1.24). Genes: coaE (C8N32_10946, A0A2T5BRL1)
  3'-dephospho-CoA + ATP = ADP + CoA + H(+) [RHEA:18245]

Pathway: coenzyme A biosynthesis (cofactor biosynthesis) in Rhodovulum imhoffii.
